One subsystem of EMBL GEMs Pseudomonas resinovorans NBRC 106553, a genome-scale metabolic model of Pseudomonas resinovorans NBRC 106553: 40 reactions and 28 genes.
The model file names no subsystems; reactions are grouped by the subsystem or pathway that their identifiers have in BiGG, VMH, KEGG or MetaCyc, so a group may be only a fragment of its pathway.

1. 3-deoxy -D-manno-octulosonic -acid 8-phosphate synthase, EC 2.5.1.55
   D-Arabinose 5-phosphate + H2O + Phosphoenolpyruvate → 3-Deoxy-D-manno-octulosonate 8-phosphate + Phosphate  (cytosol)
   Genes: WP_016494376.1

2. 3-deoxy-manno-octulosonate-8-phosphatase, EC 3.1.3.45
   H2O + 3-Deoxy-D-manno-octulosonate 8-phosphate → 3-Deoxy-D-manno-2-octulosonate + Phosphate  (cytosol)
   Genes: WP_016490967.1

3. 3-deoxy-manno-octulosonate cytidylyltransferase, EC 2.7.7.38
   CTP + 3-Deoxy-D-manno-2-octulosonate → CMP-3-deoxy-D-manno-octulosonate + Diphosphate  (cytosol)
   Genes: WP_016492080.1

4. 3-deoxy-D-manno-octulosonic acid transferase, EC 2.4.99.12
   CMP-3-deoxy-D-manno-octulosonate + 2,3,2'3'-Tetrakis(beta-hydroxymyristoyl)-D-glucosaminyl-1,6-beta-D-glucosamine 1,4'-bisphosphate → CMP + H+ + KDO-lipid IV(A)  (cytosol)
   Genes: WP_016495074.1

5. 3-deoxy-D-manno-octulosonic acid transferase, EC 2.4.99.13
   CMP-3-deoxy-D-manno-octulosonate + KDO-lipid IV(A) → CMP + H+ + KDO(2)-lipid IV(A)  (cytosol)
   Genes: WP_016495074.1

6. Endotoxin Synthesis (lauroyl transferase), EC 2.3.1.241
   Dodecanoyl-ACP (n-C12:0ACP) + KDO(2)-lipid IV(A) → Acyl carrier protein + KDO(2)-lipid IV(A) with laurate  (cytosol)
   Genes: WP_016491222.1

7. UDP-N-acetylglucosamine acyltransferase, EC 2.3.1.129
   (R)-3-Hydroxytetradecanoyl-[acyl-carrier protein] + UDP-N-acetyl-D-glucosamine ⇌ Acyl carrier protein + UDP-3-O-(3-hydroxytetradecanoyl)-N-acetylglucosamine  (cytosol)
   Genes: WP_041770409.1 or (WP_016493661.1 and WP_041770409.1)

8. UDP-3-O-acetylglucosamine deacetylase, EC 3.5.1.108
   H2O + UDP-3-O-(3-hydroxytetradecanoyl)-N-acetylglucosamine → Acetate + UDP-3-O-(3-hydroxytetradecanoyl)-D-glucosamine  (cytosol)
   Genes: WP_016491018.1

9. UDP-3-O-(3-hydroxymyristoyl)glucosamine acyltransferase, EC 2.3.1.191
   (R)-3-Hydroxytetradecanoyl-[acyl-carrier protein] + UDP-3-O-(3-hydroxytetradecanoyl)-D-glucosamine → Acyl carrier protein + H+ + UDP-2,3-bis(3-hydroxytetradecanoyl)glucosamine  (cytosol)
   Genes: WP_041770410.1

10. Lipid A disaccaride synthase, EC 2.4.1.182
   2,3-Bis(3-hydroxytetradecanoyl)-beta-D-glucosaminyl 1-phosphate + UDP-2,3-bis(3-hydroxytetradecanoyl)glucosamine → H+ + Lipid A Disaccharide + UDP  (cytosol)
   Genes: WP_041770408.1

11. Tetraacyldisaccharide 4'kinase, EC 2.7.1.130
   ATP + Lipid A Disaccharide → ADP + H+ + 2,3,2'3'-Tetrakis(beta-hydroxymyristoyl)-D-glucosaminyl-1,6-beta-D-glucosamine 1,4'-bisphosphate  (cytosol)
   Genes: WP_016492078.1

12. UDP-sugar hydrolase, EC 3.6.1.54
   H2O + UDP-2,3-bis(3-hydroxytetradecanoyl)glucosamine → 2 H+ + 2,3-Bis(3-hydroxytetradecanoyl)-beta-D-glucosaminyl 1-phosphate + UMP  (cytosol)
   Genes: WP_016493562.1 or WP_016493813.1

13. Endotoxin Synthesis (myristoyl transferase), EC 2.3.1.243
   KDO(2)-lipid IV(A) with laurate + Myristoyl-ACP (n-C14:0ACP) → Acyl carrier protein + KDO(2)-lipid (A)  (cytosol)

14. Heptosyltransferase I (LPS core synthesis), EC 2.4
   ADP-L-glycero-D-manno-heptose + KDO(2)-lipid (A) → ADP + H+ + Heptosyl-kdo2-lipidA  (cytosol)
   Genes: WP_016495094.1

15. Heptosyltransferase II (LPS core synthesis), EC 2
   ADP-L-glycero-D-manno-heptose + Heptosyl-kdo2-lipidA → ADP + H+ + Heptosyl-heptosyl-kdo2-lipidA  (cytosol)
   Genes: WP_016495095.1

16. LPS heptose kinase I (LPS core synthesis)
   ATP + Heptosyl-heptosyl-kdo2-lipidA → ADP + H+ + Phospho-heptosyl-heptosyl-kdo2-lipidA  (cytosol)
   Genes: WP_016495092.1

17. Heptosyltransferase III (LPS core synthesis)
   ADP-L-glycero-D-manno-heptose + Phospho-heptosyl-heptosyl-kdo2-lipidA → ADP + H+ + Heptosyl-phospho-heptosyl-heptosyl-kdo2-lipidA  (cytosol)

18. LPS heptose kinase II (LPS core synthesis)
   ATP + Heptosyl-phospho-heptosyl-heptosyl-kdo2-lipidA → ADP + H+ + Phospho-heptosyl-phospho-heptosyl-heptosyl-kdo2-lipidA  (cytosol)

19. 3-deoxy-D-manno-octulosonic acid transferase III (LPS core biosynthesis)
   CMP-3-deoxy-D-manno-octulosonate + Phospho-heptosyl-phospho-heptosyl-heptosyl-kdo2-lipidA → CMP + H+ + Kdo-phospho-heptosyl-phospho-heptosyl-heptosyl-kdo2-lipidA  (cytosol)

20. Rhamnosyltransferase I (LPS core biosynthesis)
   DTDP-L-rhamnose + Kdo-phospho-heptosyl-phospho-heptosyl-heptosyl-kdo2-lipidA → DTDP + H+ + Inner core oligosaccharide lipid A (E coli)  (cytosol)

21. Glucosyltransferase I (LPS core synthesis)
   Inner core oligosaccharide lipid A (E coli) + UDPglucose → Glucosyl-inner core oligosaccharide lipid A + H+ + UDP  (cytosol)
   Genes: WP_016495093.1

22. Galactosyltransferase I (LPS core synthesis)
   Glucosyl-inner core oligosaccharide lipid A + UDPglucose → Galactosyl-glucosyl-inner core oligosaccharide lipid A + H+ + UDP  (cytosol)

23. Glucosyltransferase II (LPS core synthesis)
   Galactosyl-glucosyl-inner core oligosaccharide lipid A + UDPglucose → Glucosyl-galactosyl-glucosyl-inner core oligosaccharide lipid A + H+ + UDP  (cytosol)

24. Glucosyltransferase III (LPS core synthesis)
   Glucosyl-galactosyl-glucosyl-inner core oligosaccharide lipid A + UDPglucose → Glucosyl-glucosyl-galactosyl-glucosyl-inner core oligosaccharide lipid A + H+ + UDP  (cytosol)

25. Heptosyltransferase IV (LPS core synthesis), EC 2.4.1.56
   ADP-L-glycero-D-manno-heptose + Glucosyl-glucosyl-galactosyl-glucosyl-inner core oligosaccharide lipid A → ADP + Core oligosaccharide lipid A + H+  (cytosol)

26. Core oligosaccharide lipid A transport via ABC system (periplasm)
   ATP [cytosol] + Core oligosaccharide lipid A [cytosol] + H2O [cytosol] → ADP [cytosol] + H+ [cytosol] + Phosphate [cytosol] + Core oligosaccharide lipid A [periplasm]
   Genes: WP_016491700.1

27. Core oligosaccharide lipid A transport via vector (periplasm to extracellular)
   Core oligosaccharide lipid A [periplasm] → Core oligosaccharide lipid A [extracellular space]

28. Lipid A transport via ABC system (periplasm)
   ATP [cytosol] + H2O [cytosol] + KDO(2)-lipid (A) [cytosol] → ADP [cytosol] + H+ [cytosol] + Phosphate [cytosol] + KDO(2)-lipid (A) [periplasm]
   Genes: WP_016491700.1 or WP_016493672.1

29. Phosphoethanolamine transferase (c-C16:1)
   KDO(2)-lipid (A) + Phosphatidylethanolamine (dihexadec-9enoyl, n-C16:1) → 1,2-Diacyl-sn-glycerol (dihexadec-9-enoyl, n-C16:1) + Phosphoethanolamine KDO(2)-lipid (A)  (periplasm)
   Genes: WP_016493086.1

30. Phosphoethanolamine lipid A transport via vector (periplasm to extracellular)
   Phosphoethanolamine KDO(2)-lipid (A) [periplasm] → Phosphoethanolamine KDO(2)-lipid (A) [extracellular space]

31. Phosphoethanolamine transferase (c-C16:1)
   KDO(2)-lipid (A) + Phosphatidylethanolamine (dioctadec-11-enoyl, n-C18:1) → 1,2-Diacyl-sn-glycerol (dioctadec-11-enoyl, n-C18:1) + Phosphoethanolamine KDO(2)-lipid (A)  (periplasm)
   Genes: WP_016493086.1

32. Endotoxin Synthesis (palmitoleoyl ACP)
   Cis-hexadec-9-enoyl-[acyl-carrier protein] (n-C16:1) + KDO(2)-lipid IV(A) → Acyl carrier protein + KDO(2)-lipid IV(A) with palmitoleoyl  (cytosol)
   Genes: WP_016489957.1

33. Endotoxin Synthesis (myristoyl transferase)
   KDO(2)-lipid IV(A) with palmitoleoyl + Myristoyl-ACP (n-C14:0ACP) → Acyl carrier protein + Cold adapted KDO(2)-lipid (A)  (cytosol)

34. Lipid (cold) A transport via ABC system (periplasm)
   ATP [cytosol] + H2O [cytosol] + Cold adapted KDO(2)-lipid (A) [cytosol] → ADP [cytosol] + H+ [cytosol] + Phosphate [cytosol] + Cold adapted KDO(2)-lipid (A) [periplasm]
   Genes: WP_016491700.1

35. Cold lipid A transport via vector (periplasm to extracellular)
   Cold adapted KDO(2)-lipid (A) [periplasm] → Cold adapted KDO(2)-lipid (A) [extracellular space]

36. Sedoheptulose 7-phosphate isomerase, EC 5.3.1.28
   Sedoheptulose 7-phosphate → D-Glycero-D-manno-heptose 7-phosphate  (cytosol)
   Genes: WP_016490999.1 or WP_016491215.1 or WP_016495452.1

37. D-glycero-D-manno-heptose 7-phosphate kinase
   ATP + D-Glycero-D-manno-heptose 7-phosphate → ADP + D-Glycero-D-manno-heptose 1,7-bisphosphate + H+  (cytosol)
   Genes: WP_016490958.1 or WP_016493885.1 or WP_016495080.1

38. D-glycero-D-manno-heptose 1,7-bisphosphate phosphatase
   D-Glycero-D-manno-heptose 1,7-bisphosphate + H2O → D-Glycero-D-manno-heptose 1-phosphate + Phosphate  (cytosol)

39. D-glycero-D-manno-hepose 1-phosphate adenyltransferase, EC 2.7.7.70
   ATP + D-Glycero-D-manno-heptose 1-phosphate + H+ → ADP-D-glycero-D-manno-heptose + Diphosphate  (cytosol)
   Genes: WP_016490958.1 or WP_016493885.1 or WP_016495080.1

40. ADP-D-glycero-D-manno-heptose epimerase, EC 5.1.3.20
   ADP-D-glycero-D-manno-heptose → ADP-L-glycero-D-manno-heptose  (cytosol)
   Genes: WP_016493817.1

Subsystem: Lipopolysaccharide Biosynthesis / Recycling